# C5-Branched dibasic acid metabolism - Allobrachymonas wangyanguii
KEGG pathway bwn00660
Organism: Allobrachymonas wangyanguii (Prokaryotes > Bacteria > Betaproteobacteria > Allobrachymonas)
The steps and any description are KEGG's general ones. This genome's genes are matched to them by orthology.
Only part of this genome's gene assignments is listed here.
Class: Metabolism > Carbohydrate metabolism

Isoleucine biosynthesis, pyruvate => 2-oxobutanoate (module M00535, partly present):
Step 1: Pyruvate => (R)-2-Methylmalate. Reaction R07399.
Step 2: (R)-2-Methylmalate <=> 2-Methylmaleate. (R)-2-Methylmalate <=> 2-Methylmaleate + H2O (R03896, EC 4.2.1.35). Catalysed by 3-isopropylmalate/(R)-2-methylmalate dehydratase large subunit: leuC (ACI3EV_09415); 3-isopropylmalate/(R)-2-methylmalate dehydratase small subunit: leuD (ACI3EV_09425).
Step 3: 2-Methylmaleate <=> D-erythro-3-Methylmalate. 2-Methylmaleate + H2O <=> D-erythro-3-Methylmalate (R03898, EC 4.2.1.35). Catalysed by 3-isopropylmalate/(R)-2-methylmalate dehydratase large subunit: leuC; 3-isopropylmalate/(R)-2-methylmalate dehydratase small subunit: leuD.
Step 4: D-erythro-3-Methylmalate <=> 2-Oxobutanoate. 2-Oxobutanoate + CO2 + NADH + H+ <=> D-erythro-3-Methylmalate + NAD+ (R00994, EC 1.1.1.85). Catalysed by 3-isopropylmalate dehydrogenase: leuB (ACI3EV_09430).

Further reactions:
- Pyruvate => (S)-2-Acetolactate. (S)-2-Acetolactate + CO2 <=> 2 Pyruvate (R00226, EC 2.2.1.6). Catalysed by acetolactate synthase I/III small subunit: ilvN (ACI3EV_06110).
- Itaconate <=> Itaconyl-CoA. ATP + Itaconate + CoA <=> ADP + Orthophosphate + Itaconyl-CoA (R02404, EC 6.2.1.5). Catalysed by succinyl-CoA synthetase alpha subunit: sucD (ACI3EV_10785); succinyl-CoA synthetase beta subunit: sucC (ACI3EV_10790).
